L-homocysteine biosynthesis in Micromonospora krabiensis

Class: Amino-acid biosynthesis. Proteins placed by automatic annotation (unreviewed entries).

Sub-pathway: L-homocysteine from S-adenosyl-L-homocysteine
Step 1 of 1: adenosylhomocysteinase (EC 3.13.2.1). Genes: ahcY (GA0070620_3339, A0A1C3N5D8)
  S-adenosyl-L-homocysteine + H2O = L-homocysteine + adenosine [RHEA:21708]
